Organism: Chenopodium quinoa
Source: MapMan bin assignment (PLAZA 5.0)

Genes assigned to this bin (2):
- LOC110733085 (transcription initiation factor TFIID subunit 4b-like)
- LOC110734332 (transcription initiation factor TFIID subunit 4b-like)

MapMan bin: RNA biosynthesis > RNA polymerase II-dependent transcription > transcription co-activation > TFIId complex > component TAF4
Identifier: 15.3.4.2.4
Parent bin: RNA biosynthesis > RNA polymerase II-dependent transcription > transcription co-activation > TFIId complex
